Plant polysaccharide degradation in Alistipes obesi isolate ph8
Subsystem of AGORA2 Alistipes obesi isolate ph8, a genome-scale metabolic model of Alistipes obesi isolate ph8, version 2.01. It holds 3 reactions and 2 genes.

reaction | equation | compartment | EC | gene rule | PMID
a-galactosidase (melibiose) | Water + Melibiose => D-Galactose + D-glucose | cytosol | 3.2.1.22 | HGGM_RS10520 or HGGM_RS07000 | -
a-galactosidase (stachyose) | Water + Stachyose <=> D-Galactose + Raffinose | cytosol | 3.2.1.22 | HGGM_RS07000 or HGGM_RS10520 | -
Raffinose galactohydrolase | Water + Raffinose => D-Galactose + Sucrose | cytosol | 3.2.1.22 | HGGM_RS07000 or HGGM_RS10520 | -

Genes: HGGM_RS10520, HGGM_RS07000